Guanine degradation in Polynucleobacter kasalickyi

Class: Purine metabolism. Proteins placed by automatic annotation (unreviewed entries).

Sub-pathway: xanthine from guanine
Step 1 of 1: guanine deaminase (EC 3.5.4.3). Genes: SAMN06296008_11240 (A0A1W2BBH8)
  guanine + H2O + H(+) = xanthine + NH4(+) [RHEA:14665]
